Cell cycle organisation > mitosis and meiosis > chromosome segregation > centromere assembly and maintenance > chromosome passenger complex (CPC) > component BORR
Actinidia chinensis, MapMan bin assignment (PLAZA 5.0)

Identifier: 13.3.2.2.1.3
Parent bin: Cell cycle organisation > mitosis and meiosis > chromosome segregation > centromere assembly and maintenance > chromosome passenger complex (CPC)

Genes assigned to this bin (2):
- Actinidia08329
- Actinidia33369
